Clusters of the STRING functional association network
Organism: Arthrobacter koreensis
Each line gives the genes, then the name.

GCA_001373495_00342; GCA_001373495_00371; GCA_001373495_00372; GCA_001373495_00765; GCA_001373495_00886; GCA_001373495_02612; GCA_001373495_02620; GCA_001373495_02621; GCA_001373495_02622; GCA_001373495_02623; GCA_001373495_02627; GCA_001373495_02699; GCA_001373495_02930 -> Mixed, incl. Lactate oxidation, and Lactate transport
GCA_001373495_00371; GCA_001373495_00372; GCA_001373495_00886; GCA_001373495_02627; GCA_001373495_02699; GCA_001373495_02930 -> FAD linked oxidases, C-terminal domain, and Hydrogen peroxide
GCA_001373495_02612; GCA_001373495_02620; GCA_001373495_02621; GCA_001373495_02622; GCA_001373495_02623 -> LUD domain, and Lactate transport
GCA_001373495_00048; GCA_001373495_00082; GCA_001373495_00083; GCA_001373495_00764; GCA_001373495_01203; GCA_001373495_01431; GCA_001373495_01432; GCA_001373495_01572; GCA_001373495_01638; GCA_001373495_01886; GCA_001373495_01887; GCA_001373495_01888; GCA_001373495_01962; GCA_001373495_01963; GCA_001373495_02098; GCA_001373495_02102; GCA_001373495_02103; GCA_001373495_02150; GCA_001373495_02584; GCA_001373495_02606; GCA_001373495_02647; GCA_001373495_02680; GCA_001373495_02815; GCA_001373495_02835 -> Alanine, aspartate and glutamate metabolism, and Polyamine biosynthetic process
GCA_001373495_00764; GCA_001373495_01203; GCA_001373495_01962; GCA_001373495_01963; GCA_001373495_02098; GCA_001373495_02102; GCA_001373495_02103; GCA_001373495_02150; GCA_001373495_02584; GCA_001373495_02815 -> Oxidoreductase activity, acting on the CH-NH2 group of donors, NAD or NADP as acceptor, and Ammonia ligase activity
GCA_001373495_00764; GCA_001373495_01962; GCA_001373495_01963; GCA_001373495_02098; GCA_001373495_02584 -> Oxidoreductase activity, acting on the CH-NH2 group of donors, NAD or NADP as acceptor, and Glutaminase
GCA_001373495_00048; GCA_001373495_00082; GCA_001373495_00083; GCA_001373495_01431; GCA_001373495_01432; GCA_001373495_01572; GCA_001373495_01638; GCA_001373495_02606; GCA_001373495_02647; GCA_001373495_02680; GCA_001373495_02835 -> Carbon-nitrogen hydrolase, and Polyamine biosynthetic process
GCA_001373495_01572; GCA_001373495_01638; GCA_001373495_02606; GCA_001373495_02680; GCA_001373495_02835 -> Amidase activity, and Hydrolase activity, acting on carbon-nitrogen (but not peptide) bonds, in linear amidines
GCA_001373495_02915; GCA_001373495_02916; GCA_001373495_02917; GCA_001373495_02918; GCA_001373495_02919; GCA_001373495_02920 -> Mixed, incl. Isochorismatase family, and HMGL-like
GCA_001373495_00377; GCA_001373495_00915; GCA_001373495_02281; GCA_001373495_02282; GCA_001373495_02288; GCA_001373495_02289 -> Mixed, incl. Oxaloacetate metabolic process, and 3-hydroxyacyl-[acyl-carrier-protein] dehydratase activity
GCA_001373495_00919; GCA_001373495_00920; GCA_001373495_00921; GCA_001373495_00922; GCA_001373495_00924; GCA_001373495_00925 -> Mixed, incl. N-terminal half of MaoC dehydratase, and Helix_turn_helix multiple antibiotic resistance protein
GCA_001373495_00804; GCA_001373495_00805; GCA_001373495_00806; GCA_001373495_00807; GCA_001373495_00809; GCA_001373495_00810; GCA_001373495_00811; GCA_001373495_00812; GCA_001373495_00813; GCA_001373495_00814; GCA_001373495_00815; GCA_001373495_00816; GCA_001373495_00817; GCA_001373495_00818; GCA_001373495_00819; GCA_001373495_00820; GCA_001373495_00821; GCA_001373495_01135 -> Phenylalanine metabolism, and Copper ion binding
GCA_001373495_00804; GCA_001373495_00805; GCA_001373495_00806; GCA_001373495_00807; GCA_001373495_00811; GCA_001373495_00812; GCA_001373495_00813; GCA_001373495_00814; GCA_001373495_00815; GCA_001373495_00816 -> Phenylacetate catabolic process, and Phenylalanine metabolism
GCA_001373495_00811; GCA_001373495_00812; GCA_001373495_00813; GCA_001373495_00814; GCA_001373495_00815 -> Phenylacetate catabolic process, and Sterol metabolic process
GCA_001373495_00817; GCA_001373495_00818; GCA_001373495_00819; GCA_001373495_00820; GCA_001373495_00821 -> Mixed, incl. Copper ion binding, and Peroxidase
GCA_001373495_00403; GCA_001373495_00404; GCA_001373495_00405; GCA_001373495_00406; GCA_001373495_00604; GCA_001373495_00616; GCA_001373495_00621; GCA_001373495_00685; GCA_001373495_00686; GCA_001373495_00687; GCA_001373495_00860; GCA_001373495_00861; GCA_001373495_00862; GCA_001373495_00863; GCA_001373495_00864; GCA_001373495_00865; GCA_001373495_00871; GCA_001373495_00872; GCA_001373495_00874; GCA_001373495_00875; GCA_001373495_00876; GCA_001373495_01177; GCA_001373495_01178; GCA_001373495_01454; GCA_001373495_01893; GCA_001373495_01895; GCA_001373495_02151; GCA_001373495_02405; GCA_001373495_02613; GCA_001373495_02614; GCA_001373495_02672; GCA_001373495_02829; GCA_001373495_02830; GCA_001373495_02831; GCA_001373495_02832; GCA_001373495_02836; GCA_001373495_03133 -> Mixed, incl. FAD binding, and Chlorocyclohexane and chlorobenzene degradation
GCA_001373495_00403; GCA_001373495_00404; GCA_001373495_00405; GCA_001373495_00406; GCA_001373495_00604; GCA_001373495_00860; GCA_001373495_00861; GCA_001373495_00862; GCA_001373495_00863; GCA_001373495_00864; GCA_001373495_00865; GCA_001373495_00871; GCA_001373495_00872; GCA_001373495_00874; GCA_001373495_00875; GCA_001373495_00876; GCA_001373495_01454; GCA_001373495_02613; GCA_001373495_02614; GCA_001373495_02672 -> Mixed, incl. Chlorocyclohexane and chlorobenzene degradation, and Fumarylacetoacetate (FAA) hydrolase family
GCA_001373495_00403; GCA_001373495_00404; GCA_001373495_00405; GCA_001373495_00406; GCA_001373495_00604; GCA_001373495_00874; GCA_001373495_00875; GCA_001373495_00876; GCA_001373495_01454; GCA_001373495_02613; GCA_001373495_02614; GCA_001373495_02672 -> Mixed, incl. Chlorocyclohexane and chlorobenzene degradation, and Fumarylacetoacetate (FAA) hydrolase family
GCA_001373495_00404; GCA_001373495_00405; GCA_001373495_00406; GCA_001373495_02613; GCA_001373495_02614 -> Fumarylacetoacetate (FAA) hydrolase family, and HpcH/HpaI aldolase/citrate lyase family
GCA_001373495_00860; GCA_001373495_00861; GCA_001373495_00862; GCA_001373495_00864; GCA_001373495_00865 -> Mixed, incl. HpcH/HpaI aldolase/citrate lyase family, and Fumarylacetoacetate (FAA) hydrolase family
GCA_001373495_00616; GCA_001373495_00621; GCA_001373495_00685; GCA_001373495_00686; GCA_001373495_00687; GCA_001373495_01177; GCA_001373495_01178; GCA_001373495_01893; GCA_001373495_01895; GCA_001373495_02151; GCA_001373495_02405; GCA_001373495_02829; GCA_001373495_02830; GCA_001373495_02831; GCA_001373495_02832; GCA_001373495_02836; GCA_001373495_03133 -> Mixed, incl. FAD binding, and Ubiquinone
GCA_001373495_00616; GCA_001373495_00621; GCA_001373495_01177; GCA_001373495_01178; GCA_001373495_02151; GCA_001373495_02405; GCA_001373495_02829; GCA_001373495_02830; GCA_001373495_02831; GCA_001373495_02832; GCA_001373495_02836; GCA_001373495_03133 -> Mixed, incl. FAD binding, and Methyltransferase domain
GCA_001373495_00616; GCA_001373495_00621; GCA_001373495_02151; GCA_001373495_02405; GCA_001373495_02836; GCA_001373495_03133 -> FAD binding, and Methyltransferase domain
GCA_001373495_00057; GCA_001373495_00085; GCA_001373495_00086; GCA_001373495_00088; GCA_001373495_00097; GCA_001373495_00098; GCA_001373495_00099; GCA_001373495_00100; GCA_001373495_00167; GCA_001373495_00170; GCA_001373495_00173; GCA_001373495_00199; GCA_001373495_00227; GCA_001373495_00384; GCA_001373495_00473; GCA_001373495_00580; GCA_001373495_00899; GCA_001373495_00941; GCA_001373495_01059; GCA_001373495_01485; GCA_001373495_01494; GCA_001373495_01520; GCA_001373495_01839; GCA_001373495_01840; GCA_001373495_01841; GCA_001373495_01842; GCA_001373495_01843; GCA_001373495_01844; GCA_001373495_01846; GCA_001373495_01847; GCA_001373495_01848; GCA_001373495_01875; GCA_001373495_01876; GCA_001373495_01950; GCA_001373495_01958; GCA_001373495_01961; GCA_001373495_01987; GCA_001373495_02393; GCA_001373495_02444; GCA_001373495_02479; GCA_001373495_02513; GCA_001373495_02575; GCA_001373495_02576; GCA_001373495_02651; GCA_001373495_02655; GCA_001373495_02656; GCA_001373495_02667; GCA_001373495_02668; GCA_001373495_02669; GCA_001373495_02692; GCA_001373495_02741; GCA_001373495_02787; GCA_001373495_02788; GCA_001373495_02789; GCA_001373495_02790; GCA_001373495_02844; GCA_001373495_02946; GCA_001373495_03063; GCA_001373495_03142 -> Mixed, incl. Pentose phosphate pathway, and Alcohol dehydrogenase GroES-like domain
GCA_001373495_00057; GCA_001373495_00085; GCA_001373495_00086; GCA_001373495_00088; GCA_001373495_00097; GCA_001373495_00098; GCA_001373495_00099; GCA_001373495_00100; GCA_001373495_00167; GCA_001373495_00173; GCA_001373495_00199; GCA_001373495_00227; GCA_001373495_00384; GCA_001373495_00473; GCA_001373495_00899; GCA_001373495_00941; GCA_001373495_01059; GCA_001373495_01485; GCA_001373495_01494; GCA_001373495_01520; GCA_001373495_01839; GCA_001373495_01840; GCA_001373495_01841; GCA_001373495_01842; GCA_001373495_01843; GCA_001373495_01844; GCA_001373495_01846; GCA_001373495_01847; GCA_001373495_01848; GCA_001373495_01950; GCA_001373495_01958; GCA_001373495_01961; GCA_001373495_01987; GCA_001373495_02393; GCA_001373495_02444; GCA_001373495_02479; GCA_001373495_02513; GCA_001373495_02575; GCA_001373495_02576; GCA_001373495_02787; GCA_001373495_02788; GCA_001373495_02789; GCA_001373495_02790; GCA_001373495_02844; GCA_001373495_02946; GCA_001373495_03142 -> Mixed, incl. Pentose phosphate pathway, and Alcohol dehydrogenase GroES-like domain
GCA_001373495_00057; GCA_001373495_00085; GCA_001373495_00086; GCA_001373495_00097; GCA_001373495_00098; GCA_001373495_00099; GCA_001373495_00100; GCA_001373495_00167; GCA_001373495_00173; GCA_001373495_00199; GCA_001373495_00227; GCA_001373495_00473; GCA_001373495_00941; GCA_001373495_01059; GCA_001373495_01485; GCA_001373495_01494; GCA_001373495_01520; GCA_001373495_01839; GCA_001373495_01840; GCA_001373495_01841; GCA_001373495_01842; GCA_001373495_01843; GCA_001373495_01844; GCA_001373495_01846; GCA_001373495_01847; GCA_001373495_01848; GCA_001373495_01950; GCA_001373495_01961; GCA_001373495_01987; GCA_001373495_02393; GCA_001373495_02444; GCA_001373495_02479; GCA_001373495_02513; GCA_001373495_02787; GCA_001373495_02788; GCA_001373495_02789; GCA_001373495_02790; GCA_001373495_02946 -> Pentose phosphate pathway, and Phosphotransferase system (PTS)
GCA_001373495_00057; GCA_001373495_00085; GCA_001373495_00086; GCA_001373495_00097; GCA_001373495_00098; GCA_001373495_00099; GCA_001373495_00100; GCA_001373495_00167; GCA_001373495_00173; GCA_001373495_00473; GCA_001373495_00941; GCA_001373495_01059; GCA_001373495_01494; GCA_001373495_01520; GCA_001373495_01839; GCA_001373495_01840; GCA_001373495_01841; GCA_001373495_01846; GCA_001373495_01847; GCA_001373495_01848; GCA_001373495_01950; GCA_001373495_01961; GCA_001373495_01987; GCA_001373495_02393; GCA_001373495_02444; GCA_001373495_02479; GCA_001373495_02513; GCA_001373495_02946 -> Mixed, incl. Glycolysis, and Phosphotransferase system (PTS)
GCA_001373495_00057; GCA_001373495_00085; GCA_001373495_00086; GCA_001373495_00167; GCA_001373495_00173; GCA_001373495_00473; GCA_001373495_00941; GCA_001373495_01494; GCA_001373495_01520; GCA_001373495_01839; GCA_001373495_01840; GCA_001373495_01841; GCA_001373495_01846; GCA_001373495_01847; GCA_001373495_01848; GCA_001373495_01950; GCA_001373495_01961; GCA_001373495_01987; GCA_001373495_02393; GCA_001373495_02444; GCA_001373495_02479; GCA_001373495_02513; GCA_001373495_02946 -> Glycolysis, and Pentose phosphate pathway
GCA_001373495_00057; GCA_001373495_00085; GCA_001373495_00086; GCA_001373495_00173; GCA_001373495_00941; GCA_001373495_01494; GCA_001373495_01839; GCA_001373495_01840; GCA_001373495_01841; GCA_001373495_01846; GCA_001373495_01847; GCA_001373495_01848; GCA_001373495_01950; GCA_001373495_01961; GCA_001373495_02513; GCA_001373495_02946 -> Glycolysis, and Glyceraldehyde 3-phosphate dehydrogenase, C-terminal domain
GCA_001373495_00057; GCA_001373495_00941; GCA_001373495_01839; GCA_001373495_01840; GCA_001373495_01841; GCA_001373495_01846; GCA_001373495_01847; GCA_001373495_01961; GCA_001373495_02513; GCA_001373495_02946 -> Glycolysis
GCA_001373495_00941; GCA_001373495_01839; GCA_001373495_01840; GCA_001373495_01841; GCA_001373495_01961 -> Glycolysis, and Pentose shunt
GCA_001373495_00057; GCA_001373495_01846; GCA_001373495_01847; GCA_001373495_02513; GCA_001373495_02946 -> Glycolysis
GCA_001373495_00473; GCA_001373495_01520; GCA_001373495_01987; GCA_001373495_02393; GCA_001373495_02444 -> Pentose phosphate pathway
GCA_001373495_00097; GCA_001373495_00098; GCA_001373495_00099; GCA_001373495_00100; GCA_001373495_01059 -> Phosphotransferase system (PTS)
GCA_001373495_00227; GCA_001373495_01485; GCA_001373495_01842; GCA_001373495_01843; GCA_001373495_01844; GCA_001373495_02790 -> NADPH regeneration, and Gluconokinase activity
GCA_001373495_01958; GCA_001373495_02575; GCA_001373495_02576; GCA_001373495_02844; GCA_001373495_03142 -> Alcohol dehydrogenase GroES-like domain
GCA_001373495_00170; GCA_001373495_00580; GCA_001373495_01875; GCA_001373495_01876; GCA_001373495_02651; GCA_001373495_02655; GCA_001373495_02656; GCA_001373495_02667; GCA_001373495_02668; GCA_001373495_02669; GCA_001373495_02692; GCA_001373495_02741; GCA_001373495_03063 -> Mixed, incl. Periplasmic binding protein-like domain, and D-xylose metabolic process
